Thiamine diphosphate biosynthesis in Metschnikowia bicuspidata

Class: Cofactor biosynthesis. Proteins placed by automatic annotation (unreviewed entries).

Sub-pathway: 4-methyl-5-(2-phosphoethyl)-thiazole from 5-(2-hydroxyethyl)-4-methylthiazole
Step 1 of 1: hydroxyethylthiazole kinase (EC 2.7.1.50). Genes: METBISCDRAFT_24354 (A0A4P9Z980)
  5-(2-hydroxyethyl)-4-methylthiazole + ATP = 4-methyl-5-(2-phosphooxyethyl)-thiazole + ADP + H(+) [RHEA:24212]

Not placed at a step:
Other members. Genes: METBISCDRAFT_2080 (A0A4P9ZDE2)
